Organism: Solanum tuberosum
Source: MapMan bin assignment (Mercator4 v7, UniTato)

Genes assigned to this bin (1):
- Soltu.DM.08G028030

MapMan bin: 13 > 7 > 2 > 2 > 2
Identifier: 13.7.2.2.2
Parent bin: 13 > 7 > 2 > 2
